Arginine and proline metabolism - Yersinia pseudotuberculosis IP 31758 (serotype O:1b)
KEGG pathway ypi00330
Organism: Yersinia pseudotuberculosis IP 31758 (serotype O:1b) (Prokaryotes > Bacteria > Enterobacteria > Yersinia)
Derived from the reference map by orthology, which does not show that the pathway is active here.
Class: Metabolism > Amino acid metabolism

Arginine succinyltransferase pathway, arginine => glutamate (module M00879, complete in this genome):
1. L-Arginine => N2-Succinyl-L-arginine. Succinyl-CoA + L-Arginine <=> CoA + N2-Succinyl-L-arginine (R00832, EC 2.3.1.109). Catalysed by arginine N-succinyltransferase: astA (YpsIP31758_2120).
2. N2-Succinyl-L-arginine => N2-Succinyl-L-ornithine. N2-Succinyl-L-arginine + 2 H2O <=> N2-Succinyl-L-ornithine + CO2 + 2 Ammonia (R04189, EC 3.5.3.23). Catalysed by succinylarginine dihydrolase: astB (YpsIP31758_2118).
3. N2-Succinyl-L-ornithine => N-Succinyl-L-glutamate 5-semialdehyde. N2-Succinyl-L-ornithine + 2-Oxoglutarate <=> N-Succinyl-L-glutamate 5-semialdehyde + L-Glutamate (R04217, EC 2.6.1.81). Catalysed by succinylornithine aminotransferase: argM (YpsIP31758_2121).
4. N-Succinyl-L-glutamate 5-semialdehyde => N-Succinyl-L-glutamate. N-Succinyl-L-glutamate 5-semialdehyde + NAD+ + H2O <=> N-Succinyl-L-glutamate + NADH + H+ (R05049, EC 1.2.1.71). Catalysed by succinylglutamic semialdehyde dehydrogenase: astD (YpsIP31758_2119).
5. N-Succinyl-L-glutamate => L-Glutamate. N-Succinyl-L-glutamate + H2O <=> L-Glutamate + Succinate (R00411, EC 3.5.1.96). Catalysed by succinylglutamate desuccinylase: astE (YpsIP31758_2117).

Proline biosynthesis, glutamate => proline (module M00015, complete in this genome):
1. L-Glutamate => L-Glutamyl 5-phosphate. ATP + L-Glutamate <=> ADP + L-Glutamyl 5-phosphate (R00239, EC 2.7.2.11). Catalysed by glutamate 5-kinase: proB (YpsIP31758_3150).
2. L-Glutamyl 5-phosphate => L-Glutamate 5-semialdehyde. L-Glutamate 5-semialdehyde + Orthophosphate + NADP+ <=> L-Glutamyl 5-phosphate + NADPH + H+ (R03313, EC 1.2.1.41). Catalysed by glutamate-5-semialdehyde dehydrogenase: proA (YpsIP31758_3149).
3. L-Glutamate 5-semialdehyde <=> (S)-1-Pyrroline-5-carboxylate. L-Glutamate 5-semialdehyde <=> (S)-1-Pyrroline-5-carboxylate + H2O (R03314). Non-enzymatic.
4. (S)-1-Pyrroline-5-carboxylate <=> L-Proline. L-Proline + NADP+ <=> (S)-1-Pyrroline-5-carboxylate + NADPH + H+ (R01251, EC 1.5.1.2). Catalysed by pyrroline-5-carboxylate reductase: proC (YpsIP31758_0829).

Proline degradation, proline => glutamate (module M00970, complete in this genome):
1. L-Proline => (S)-1-Pyrroline-5-carboxylate. L-Proline + Quinone <=> (S)-1-Pyrroline-5-carboxylate + Hydroquinone (R01253, EC 1.5.5.2). Catalysed by RHH-type transcriptional regulator, proline utilization regulon repressor / proline dehydrogenase / delta 1-pyrroline-5-carboxylate dehydrogenase: putA (YpsIP31758_2268).
2. (S)-1-Pyrroline-5-carboxylate <=> L-Glutamate 5-semialdehyde. L-Glutamate 5-semialdehyde <=> (S)-1-Pyrroline-5-carboxylate + H2O (R03314). Non-enzymatic.
3. L-Glutamate 5-semialdehyde => L-Glutamate. L-Glutamate 5-semialdehyde + NADP+ + H2O <=> L-Glutamate + NADPH + H+ (R13148, EC 1.2.1.88). Catalysed by RHH-type transcriptional regulator, proline utilization regulon repressor / proline dehydrogenase / delta 1-pyrroline-5-carboxylate dehydrogenase: putA.

Polyamine biosynthesis, arginine => agmatine => putrescine => spermidine (module M00133, partly present):
1. L-Arginine => Agmatine. L-Arginine <=> Agmatine + CO2 (R00566, EC 4.1.1.19). Catalysed by arginine decarboxylase: adiA (YpsIP31758_2781); arginine decarboxylase: speA (YpsIP31758_0843).
2. Agmatine => Putrescine. Reaction R01157. No gene is listed for this step.
3. New starting compound: S-Adenosyl-L-methionine => S-Adenosylmethioninamine. S-Adenosyl-L-methionine + H+ <=> S-Adenosylmethioninamine + CO2 (R00178, EC 4.1.1.50). Catalysed by S-adenosylmethionine decarboxylase: speD (YpsIP31758_3355).
4. S-Adenosylmethioninamine + Putrescine => Spermidine. S-Adenosylmethioninamine + Putrescine <=> 5'-Methylthioadenosine + Spermidine (R01920, EC 2.5.1.16). Catalysed by spermidine synthase: speE (YpsIP31758_3354).

Further reactions:
- (S)-1-Pyrroline-5-carboxylate <=> L-Proline. L-Proline + NAD+ <=> (S)-1-Pyrroline-5-carboxylate + NADH + H+ (R01248, EC 1.5.1.2). Catalysed by pyrroline-5-carboxylate reductase: proC.
- L-Ornithine => Putrescine. L-Ornithine <=> Putrescine + CO2 (R00670, EC 4.1.1.17). Catalysed by ornithine decarboxylase: speC (YpsIP31758_0811).
- Agmatine => N-Carbamoylputrescine. Agmatine + H2O <=> N-Carbamoylputrescine + Ammonia (R01416, EC 3.5.3.12). Catalysed by agmatine deiminase: aguA (YpsIP31758_0832).
- N-Carbamoylputrescine => Putrescine. N-Carbamoylputrescine + H2O <=> Putrescine + CO2 + Ammonia (R01152, EC 3.5.1.53). Catalysed by N-carbamoylputrescine amidase: aguB (YpsIP31758_0833).
- Putrescine => N-Acetylputrescine. Acetyl-CoA + Putrescine <=> CoA + N-Acetylputrescine (R01154, EC 2.3.1.57). Catalysed by diamine N-acetyltransferase: speG (YpsIP31758_1232).
- Creatinine => N-Methylhydantoin. Creatinine + H2O <=> N-Methylhydantoin + Ammonia (R02922, EC 3.5.4.21). Catalysed by cytosine/creatinine deaminase: codA (YpsIP31758_3955).
- L-Glutamate 5-semialdehyde => L-Glutamate. L-Glutamate 5-semialdehyde + NAD+ + H2O <=> L-Glutamate + NADH + H+ (R00245, EC 1.2.1.88). Catalysed by RHH-type transcriptional regulator, proline utilization regulon repressor / proline dehydrogenase / delta 1-pyrroline-5-carboxylate dehydrogenase: putA.
- (S)-1-Pyrroline-5-carboxylate => L-Glutamate. (S)-1-Pyrroline-5-carboxylate + NAD+ + 2 H2O <=> L-Glutamate + NADH + H+ (R00707, EC 1.2.1.88). Catalysed by RHH-type transcriptional regulator, proline utilization regulon repressor / proline dehydrogenase / delta 1-pyrroline-5-carboxylate dehydrogenase: putA.
- L-1-Pyrroline-3-hydroxy-5-carboxylate => Hydroxyproline. Hydroxyproline + NAD+ <=> L-1-Pyrroline-3-hydroxy-5-carboxylate + NADH + H+ (R03291, EC 1.5.1.2). Catalysed by pyrroline-5-carboxylate reductase: proC.
- L-1-Pyrroline-3-hydroxy-5-carboxylate => Hydroxyproline. Hydroxyproline + NADP+ <=> L-1-Pyrroline-3-hydroxy-5-carboxylate + NADPH + H+ (R03293, EC 1.5.1.2). Catalysed by pyrroline-5-carboxylate reductase: proC.
- L-4-Hydroxyglutamate semialdehyde => L-erythro-4-Hydroxyglutamate. L-erythro-4-Hydroxyglutamate + NADH + H+ <=> L-4-Hydroxyglutamate semialdehyde + NAD+ + H2O (R05051, EC 1.2.1.88). Catalysed by RHH-type transcriptional regulator, proline utilization regulon repressor / proline dehydrogenase / delta 1-pyrroline-5-carboxylate dehydrogenase: putA.
- L-erythro-4-Hydroxyglutamate => (4R)-4-Hydroxy-2-oxoglutarate. L-erythro-4-Hydroxyglutamate + 2-Oxoglutarate <=> (4R)-4-Hydroxy-2-oxoglutarate + L-Glutamate (R05052, EC 2.6.1.1). Catalysed by aspartate aminotransferase: YpsIP31758_2560.
- L-1-Pyrroline-3-hydroxy-5-carboxylate => L-erythro-4-Hydroxyglutamate. L-1-Pyrroline-3-hydroxy-5-carboxylate + NAD+ + 2 H2O <=> L-erythro-4-Hydroxyglutamate + NADH + H+ (R04444, EC 1.2.1.88). Catalysed by RHH-type transcriptional regulator, proline utilization regulon repressor / proline dehydrogenase / delta 1-pyrroline-5-carboxylate dehydrogenase: putA.
- L-1-Pyrroline-3-hydroxy-5-carboxylate => L-erythro-4-Hydroxyglutamate. L-1-Pyrroline-3-hydroxy-5-carboxylate + NADP+ + 2 H2O <=> L-erythro-4-Hydroxyglutamate + NADPH + H+ (R04445, EC 1.2.1.88). Catalysed by RHH-type transcriptional regulator, proline utilization regulon repressor / proline dehydrogenase / delta 1-pyrroline-5-carboxylate dehydrogenase: putA.
- Peptide => L-Proline. Peptide + H2O <=> L-Proline + Peptide (R00135, EC 3.4.11.5). Catalysed by proline iminopeptidase: pip (YpsIP31758_2344).

Modules complete in this genome:
- Proline biosynthesis, glutamate => proline (M00015)
- Arginine succinyltransferase pathway, arginine => glutamate (M00879)
- Proline degradation, proline => glutamate (M00970)
